Lipoprotein biosynthesis (diacylglyceryl transfer) in Natranaerobius trueperi

Class: Protein modification. Proteins placed by automatic annotation (unreviewed entries).

Member: phosphatidylglycerol--prolipoprotein diacylglyceryl transferase (EC 2.5.1.145). Genes: lgt (CDO51_07800, A0A226BXC8)
  L-cysteinyl-[prolipoprotein] + a 1,2-diacyl-sn-glycero-3-phospho-(1'-sn-glycerol) = an S-1,2-diacyl-sn-glyceryl-L-cysteinyl-[prolipoprotein] + sn-glycerol 1-phosphate + H(+) [RHEA:56712]
